L-cysteine biosynthesis in Cladophialophora psammophila CBS 110553

Class: Amino-acid biosynthesis. Proteins placed by automatic annotation (unreviewed entries).

Sub-pathway: L-cysteine from L-homocysteine and L-serine
Step 1 of 2: cystathionine beta-synthase (EC 4.2.1.22). Genes: A1O5_03287 (W9X9B9)
  L-homocysteine + L-serine = L,L-cystathionine + H2O [RHEA:10112]
